Organism: Brassica rapa
Source: PlantRegMap
Method: promoter motif matches that lie in conserved elements or pass the FunTFBS conservation filter

Targets with a functional binding site (FunTFBS) (53):
LOC103861973, LOC103842861, LOC103849638, LOC103874975, LOC103862190, LOC103873831, LOC103842978, LOC103832494, LOC103845921, LOC103855299, LOC103827929, LOC103853559, LOC103828236, LOC103827975, LOC103850442, LOC103837613, LOC103857073, LOC103864004, LOC103856575, LOC103834793, LOC103860424, LOC103852025, LOC103850455, LOC103871908, LOC103839976,
LOC103843534, LOC103874775, LOC103841834, LOC103837614, LOC103871706, LOC103871157, LOC103855228, LOC103843966, LOC103866319, LOC103846736, LOC103856576, LOC103863114, LOC103861341, LOC103852866, LOC103870827, LOC103841889, LOC103862457, LOC103836036, LOC103841957, LOC103867323, LOC103829021, LOC103862831, LOC103836537, LOC103827767, LOC103837891,
LOC103850161, LOC103866753, LOC103836037

Targets with a motif in a conserved element (258):
LOC103827839, LOC103828084, LOC103828930, LOC103829020, LOC103829190, LOC103829505, LOC103829559, LOC103829630, LOC103829846, LOC103829934, LOC103829946, LOC103830278, LOC103830436, LOC103830437, LOC103830440, LOC103830823, LOC103830930, LOC103831187, LOC103831312, LOC103831827, LOC103832144, LOC103832153, LOC103832224, LOC103832358, LOC103832485,
LOC103832492, LOC103832499, LOC103832500, LOC103832528, LOC103832562, LOC103832575, LOC103832924, LOC103833100, LOC103833650, LOC103834051, LOC103834053, LOC103834091, LOC103834273, LOC103834470, LOC103834508, LOC103834742, LOC103834808, LOC103834950, LOC103834974, LOC103835038, LOC103835070, LOC103835283, LOC103835317, LOC103835965, LOC103835967,
LOC103836015, LOC103836054, LOC103836130, LOC103836326, LOC103836451, LOC103836501, LOC103836983, LOC103836988, LOC103837012, LOC103837219, LOC103837261, LOC103837300, LOC103838034, LOC103838157, LOC103838237, LOC103838823, LOC103839514, LOC103839772, LOC103840064, LOC103840105, LOC103840205, LOC103840394, LOC103840631, LOC103840632, LOC103840664,
LOC103840712, LOC103840734, LOC103841056, LOC103841163, LOC103841290, LOC103841489, LOC103841882, LOC103842251, LOC103842838, LOC103843010, LOC103843146, LOC103843209, LOC103843347, LOC103843416, LOC103843462, LOC103843788, LOC103843870, LOC103843962, LOC103843972, LOC103843974, LOC103844049, LOC103844781, LOC103844785, LOC103844936, LOC103844938,
LOC103845077, LOC103845517, LOC103846177, LOC103846377, LOC103846398, LOC103846471, LOC103846518, LOC103846522, LOC103846532, LOC103846883, LOC103846886, LOC103847106, LOC103847328, LOC103847420, LOC103847460, LOC103847463, LOC103848475, LOC103849438, LOC103849623, LOC103850045, LOC103850070, LOC103850399, LOC103850658, LOC103850908, LOC103851032,
LOC103851293, LOC103851321, LOC103851530, LOC103851658, LOC103851662, LOC103851678, LOC103851817, LOC103852198, LOC103852483, LOC103852548, LOC103852661, LOC103852857, LOC103853100, LOC103853261, LOC103853805, LOC103853807, LOC103853836, LOC103854283, LOC103854501, LOC103855005, LOC103855065, LOC103855225, LOC103855420, LOC103855738, LOC103855985,
LOC103856052, LOC103856259, LOC103856518, LOC103856812, LOC103856909, LOC103856914, LOC103857257, LOC103857525, LOC103857597, LOC103857852, LOC103857888, LOC103857897, LOC103857914, LOC103857952, LOC103857982, LOC103858009, LOC103858132, LOC103858315, LOC103858351, LOC103858437, LOC103858720, LOC103858785, LOC103858885, LOC103858887, LOC103858903,
LOC103858989, LOC103859493, LOC103859616, LOC103859774, LOC103860026, LOC103860247, LOC103860268, LOC103860372, LOC103860643, LOC103860795, LOC103861034, LOC103861229, LOC103861398, LOC103861399, LOC103861434, LOC103861647, LOC103861787, LOC103861834, LOC103862233, LOC103862536, LOC103862849, LOC103863085, LOC103863372, LOC103863411, LOC103863457,
LOC103863503, LOC103863880, LOC103863886, LOC103864054, LOC103864449, LOC103864885, LOC103865146, LOC103865266, LOC103865320, LOC103865707, LOC103866066, LOC103866106, LOC103866137, LOC103866138, LOC103866191, LOC103866408, LOC103866627, LOC103866742, LOC103866973, LOC103866989, LOC103867182, LOC103867536, LOC103867820, LOC103867852, LOC103867881,
LOC103867950, LOC103868083, LOC103868300, LOC103868546, LOC103868642, LOC103869563, LOC103869628, LOC103869910, LOC103870218, LOC103870283, LOC103870543, LOC103870851, LOC103871251, LOC103871255, LOC103871727, LOC103872175, LOC103872512, LOC103873129, LOC103873165, LOC103873254, LOC103873260, LOC103873492, LOC103874009, LOC103874104, LOC103874209,
LOC103874354, LOC103874676, LOC103875032, LOC103875264, LOC103875265, TRNAP-UGG, TRNAS-AGA, TRNAS-UGA

Regulon: LOC103857301 targets
Product: probable WRKY transcription factor 25
